TCA cycle in Dyadobacter fermentans DSM 18053

Genome GCF_000023125.1 (Bacteroidota); 13 of 16 orthologous groups present.

- GltA, Citrate synthase (COG0372; EC 2.3.3.16): DFER_RS02740 (WP_012780167.1, 428 aa)
- AcnA, Aconitase A (COG1048; EC 4.2.1.3): DFER_RS05960 (WP_015810711.1, 756 aa)
- AcnB, Aconitase B (COG1049; EC 4.2.1.3): DFER_RS05965 (WP_015810712.1, 923 aa)
- Icd, Isocitrate dehydrogenase (COG0538; EC 1.1.1.42): DFER_RS18510 (WP_015813179.1, 403 aa)
- LeuB, Isocitrate dehydrogenase (COG0473; EC 1.1.1.42): DFER_RS18205 (WP_015813120.1, 356 aa)
- SucA, 2-oxoglutarate dehydrogenase complex, dehydrogenase (E1) component (COG0567; EC 1.2.4.2): DFER_RS28700 (WP_015815180.1, 920 aa)
- SucD, Succinyl-CoA synthetase, alpha subunit (COG0074; EC 6.2.1.5): DFER_RS14385 (WP_015812376.1, 292 aa)
- SucC, Succinyl-CoA synthetase, beta subunit (COG0045; EC 6.2.1.5): DFER_RS13530 (WP_015812201.1, 407 aa)
- SdhA, Succinate dehydrogenase, flavoprotein subunit (COG1053; EC 1.3.5.1): DFER_RS19750 (WP_015813418.1, 662 aa)
- SdhB/FrdB, Succinate dehydrogenase, Fe-S protein subunit (COG0479; EC 1.3.5.1): DFER_RS19755 (WP_015813419.1, 250 aa)
- FumC, Fumarase hydratase, class II (COG0114; EC 4.2.1.2): DFER_RS13920 (WP_015812281.1, 467 aa)
- Mdh, Malate dehydrogenase (COG0039; EC 1.1.1.37): DFER_RS22220 (WP_015813901.1, 309 aa)
- AllD, Malate dehydrogenase (COG2055; EC 1.1.1.37): DFER_RS24965 (WP_015814453.1, 359 aa)
Not found in this genome: IcdM (COG2838), TtdA (COG1951), FumA (COG1838)
